A KEGG organism pathway
Organism: Leptotrichia buccalis (Prokaryotes > Bacteria > Fusobacteriota > Leptotrichia)
The steps and any description are KEGG's general ones. This genome's genes are matched to them by orthology.

Reactions:
- N-Acylsphingosine => Glucosylceramide. UDP-glucose + N-Acylsphingosine <=> UDP + Glucosylceramide (R01497, EC 2.4.1.80). Catalysed by ceramide glucosyltransferase: Lebu_1741.
- Digalactosylceramide => Galactosylceramide. Digalactosylceramide + H2O <=> Galactosylceramide + D-Galactose (R04019, EC 3.2.1.22). Catalysed by alpha-galactosidase: Lebu_1493.
- alpha-D-Galactosyl-(1->4)-beta-D-galactosyl-(1->4)-beta-D-glucosyl-(1<->1)-ceramide => Lactosylceramide. alpha-D-Galactosyl-(1->4)-beta-D-galactosyl-(1->4)-beta-D-glucosyl-(1<->1)-ceramide + H2O <=> D-Galactose + Lactosylceramide (R03618, EC 3.2.1.22). Catalysed by alpha-galactosidase: Lebu_1493.

The pathway described above: Sphingolipid metabolism - Leptotrichia buccalis
KEGG pathway lba00600
Class: Metabolism > Lipid metabolism
